Escherichia coli NGF1
=====================

Carbohydrate-active enzymes of this genome, by CAZy family (locus or protein name [GenBank protein]).
Taxonomy ID: 562
Lineage: cellular organisms; Bacteria; Pseudomonadati; Pseudomonadota; Gammaproteobacteria; Enterobacterales; Enterobacteriaceae; Escherichia
Glycoside Hydrolases (GH) in 48 proteins; GlycosylTransferases (GT) in 46 proteins; Carbohydrate Esterases (CE) in 6 proteins; Carbohydrate-Binding Modules (CBM) in 9 proteins

GH1 (4): A9Z04_12085 [ANJ40236.1]; A9Z04_00190 [ANJ38043.1]; A9Z04_06035 [ANJ42544.1]; A9Z04_07100 [ANJ42552.1]
GH2 (3): A9Z04_08760 [ANJ39609.1]; A9Z04_00465 [ANJ38095.1]; A9Z04_18280 (LacZ) [ANJ41367.1]
GH3 (2): A9Z04_03410 [ANJ38643.1]; A9Z04_22350 [ANJ42112.1]
GH4 (2): A9Z04_14390 [ANJ40650.1]; A9Z04_01075 [ANJ38206.1]
GH8 (1): A9Z04_11090 [ANJ40044.1]
GH13 (4): A9Z04_02065 [ANJ38394.1]; A9Z04_15410 [ANJ40834.1]; A9Z04_11310 [ANJ40086.1]; A9Z04_23670 [ANJ42350.1]
GH23 (5): A9Z04_05370 [ANJ39006.1]; A9Z04_16125 [ANJ40964.1]; A9Z04_23035 (EmtA) [ANJ42236.1]; A9Z04_17900 [ANJ41296.1]; A9Z04_07425 [ANJ39372.1]
GH23+CBM50+CBM50 (1): A9Z04_17290 [ANJ41181.1]
GH24 (2): A9Z04_20665 [ANJ41804.1]; A9Z04_22660 [ANJ42169.1]
GH25 (1): A9Z04_03250 [ANJ38613.1]
GH31 (1): A9Z04_11750 [ANJ40174.1]
GH32 (1): A9Z04_06335 [ANJ39174.1]
GH33 (1): A9Z04_19705 [ANJ41629.1]
GH36 (1): A9Z04_21685 [ANJ41992.1]
GH37 (2): A9Z04_11025 [ANJ40034.1]; A9Z04_23080 [ANJ42245.1]
GH63 (1): A9Z04_08780 [ANJ39613.1]
GH65 (1): A9Z04_23705 [ANJ42357.1]
GH73 (2): A9Z04_22220 [ANJ42087.1]; A9Z04_11305 [ANJ40085.1]
GH77 (1): A9Z04_10425 [ANJ39919.1]
GH102 (1): A9Z04_06535 [ANJ39212.1]
GH103 (1): A9Z04_05960 [ANJ39105.1]
GH186 (2): A9Z04_22055 (MdoG) [ANJ42055.1]; A9Z04_23980 (MdoD) [ANJ42408.1]
GHnc (3): A9Z04_24640 [ANJ42739.1]; A9Z04_14580 [ANJ40685.1]; A9Z04_22300 [ANJ42102.1]
GT1 (1): A9Z04_21810 [ANJ42017.1]
GT2 (11): A9Z04_07760 [ANJ39423.1]; A9Z04_22060 [ANJ42683.1]; A9Z04_18320 [ANJ41373.1]; A9Z04_21620 [ANJ41979.1]; A9Z04_02930 [ANJ38551.1]; A9Z04_03070 [ANJ38577.1]; A9Z04_11520 [ANJ40128.1]; A9Z04_03050 [ANJ38573.1]; A9Z04_04045 [ANJ38759.1]; A9Z04_11100 (BcsA) [ANJ40046.1]; A9Z04_11555 [ANJ40135.1]
GT2+GT25 (1): A9Z04_17585 [ANJ41235.1]
GT4 (6): A9Z04_03060 [ANJ38575.1]; A9Z04_02945 [ANJ38553.1]; A9Z04_11585 [ANJ40141.1]; A9Z04_02925 [ANJ42515.1]; A9Z04_03025 [ANJ38568.1]; A9Z04_02995 [ANJ38562.1]
GT5 (1): A9Z04_10530 [ANJ39939.1]
GT8 (3): A9Z04_11570 [ANJ40138.1]; A9Z04_11560 [ANJ40136.1]; A9Z04_11575 [ANJ40139.1]
GT9 (3): A9Z04_11545 [ANJ40133.1]; A9Z04_11540 [ANJ40132.1]; A9Z04_11590 [ANJ40142.1]
GT19 (1): A9Z04_17140 [ANJ41157.1]
GT20 (1): A9Z04_01905 [ANJ38365.1]
GT26 (1): A9Z04_12440 [ANJ40299.1]
GT28 (1): A9Z04_16660 [ANJ41065.1]
GT30 (1): A9Z04_11595 [ANJ40143.1]
GT35 (2): A9Z04_10525 [ANJ39938.1]; A9Z04_10430 [ANJ39920.1]
GT38 (1): A9Z04_08020 [ANJ39475.1]
GT51 (4): A9Z04_16985 [ANJ41126.1]; A9Z04_05205 [ANJ38975.1]; A9Z04_10320 [ANJ39899.1]; A9Z04_09385 [ANJ39725.1]
GT56 (1): A9Z04_12430 [ANJ40297.1]
GT83 (1): A9Z04_04060 [ANJ38762.1]
GT107+GT107 (1): A9Z04_08010 [ANJ39473.1]
GT119 (2): A9Z04_16655 [ANJ41064.1]; A9Z04_19520 [ANJ41600.1]
GT120 (1): A9Z04_12435 [ANJ40298.1]
GT121 (1): A9Z04_11550 [ANJ40134.1]
CE4+GH153 (1): A9Z04_21625 (PgaB) [ANJ41980.1]
CE8 (1): A9Z04_20165 [ANJ41708.1]
CE9 (2): A9Z04_19680 [ANJ41624.1]; A9Z04_09035 [ANJ39660.1]
CE11 (1): A9Z04_16690 [ANJ41071.1]
CEnc (1): A9Z04_15585 [ANJ40867.1]
CBM5+CBM5+CBM5+CBM5+CBM5+GH18 (1): A9Z04_10050 [ANJ39846.1]
CBM34+GH13 (1): A9Z04_18510 [ANJ41406.1]
CBM48+GH13 (2): A9Z04_10545 [ANJ39942.1]; A9Z04_10540 [ANJ39941.1]
CBM50 (4): A9Z04_06915 [ANJ39280.1]; A9Z04_01725 [ANJ38330.1]; A9Z04_05760 [ANJ39072.1]; A9Z04_06185 (NlpD) [ANJ39145.1]